One subsystem of AGORA2 Lactobacillus farciminis KCTC 3681 DSM 20184, a genome-scale metabolic model of Lactobacillus farciminis KCTC 3681 DSM 20184, version 2.01: 6 reactions and 5 genes.
Reactions are grouped by the subsystem they have in other AGORA2 strains.

1. N-acetylglutamate synthase, EC 2.3.1.1
   Acetyl-CoA + L-glutamate -> N-acetyl-L-glutamate(2-) + CoA + H+  (cytoplasm)
   Genes: FC68_RS02725

2. Acetylornithine deacetylase, reversible, EC 3.5.1.14, 3.5.1.16
   N(2)-acetyl-L-ornithine + H2O <-> Acetate + Ornithine  (cytoplasm)
   Genes: FC68_RS11585

3. ornithine carbamoyltransferase, EC 2.1.3.3
   Carbamoyl phosphate + Ornithine <-> L-citrulline + H+ + phosphate  (cytoplasm)
   Genes: FC68_RS04650

4. Ornithine Decarboxylase, EC 4.1.1.17
   H+ + Ornithine -> CO2 + Putrescine  (cytoplasm)
   Genes: FC68_RS03000

5. N-acetyl-g-glutamyl-phosphate reductase, EC 1.2.1.38
   2-acetamido-5-oxopentanoate + NADP+ + phosphate <-> N-acetyl-L-gamma-glutamyl phosphate(3-) + H+ + NADPH  (cytoplasm)
   Genes: FC68_RS02720

6. L-Glutamate 5-Semialdehyde Dehydratase (Spontaneous)
   L-Glutamate 5-semialdehyde -> 1-Pyrroline-5-carboxylate + H2O + H+  (cytoplasm)

Genes: FC68_RS02725, FC68_RS11585, FC68_RS02720, FC68_RS04650, FC68_RS03000

Subsystem: Urea cycle